Organism: Temperatibacter marinus NBRC 110045, genome GCF_031598375.1 (Alphaproteobacteria); 12 of 12 orthologous groups of one pathway present.

- ArgA, N-acetylglutamate synthase (COG1246; EC 2.3.1.1): QGN29_RS09775 (WP_310797668.1, 306 aa), QGN29_RS12230 (WP_310798152.1, 164 aa)
- ArgJ, Glutamate N-acetyltransferase (ornithine transacetylase) (COG1364; EC 2.3.1.1;EC 2.3.1.35): QGN29_RS02865 (WP_310799163.1, 419 aa)
- ArgB, N-acetylglutamate kinase (COG0548; EC 2.7.2.8): QGN29_RS03410 (WP_310799270.1, 294 aa)
- ArgC, N-acetyl-gamma-glutamylphosphate reductase (COG0002; EC 1.2.1.38): QGN29_RS11635 (WP_310798037.1, 357 aa)
- ArgD, Acetylornithine aminotransferase (COG0160; EC 2.6.1.11): QGN29_RS01165 (WP_310798817.1, 425 aa)
- ArgD, Acetylornithine aminotransferase (COG4992; EC 2.6.1.11;EC 2.6.1.17): QGN29_RS02565 (WP_310799104.1, 396 aa)
- ArgE, Acetylornithine deacetylase (COG0624; EC 3.5.1.16): QGN29_RS00930 (WP_310798766.1, 495 aa), QGN29_RS03435 (WP_310799275.1, 382 aa), QGN29_RS07810 (WP_310797291.1, 421 aa)
- CarA, Carbamoylphosphate synthase small subunit (COG0505; EC 6.3.5.5): QGN29_RS09200 (WP_310797559.1, 393 aa)
- CarB, Carbamoylphosphate synthase large subunit (COG0458; EC 6.3.5.5): QGN29_RS08245 (WP_310797376.1, 671 aa), QGN29_RS09195 (WP_310797558.1, 1095 aa)
- ArgF, Ornithine carbamoyltransferase (COG0078; EC 2.1.3.3): QGN29_RS02570 (WP_310799105.1, 325 aa)
- ArgG, Argininosuccinate synthase (COG0137; EC 6.3.4.5): QGN29_RS02425 (WP_310799073.1, 410 aa)
- ArgH, Argininosuccinate lyase (COG0165; EC 4.3.2.1): QGN29_RS06380 (WP_310799864.1, 479 aa)

Pathway or system: Arginine biosynthesis.
